FAD biosynthesis in Brevibacillus fortis

Class: Cofactor biosynthesis. Proteins placed by automatic annotation (unreviewed entries).

Sub-pathway: FAD from FMN
Step 1 of 1: FAD synthase (EC 2.7.7.2); riboflavin kinase (EC 2.7.1.26). Genes: C7R93_19215 (A0A2P7V0Y6)
  FMN + ATP + H(+) = FAD + diphosphate [RHEA:17237]
  riboflavin + ATP = FMN + ADP + H(+) [RHEA:14357]
